Cellular respiration > tricarboxylic acid cycle > succinate dehydrogenase complex > assembly > flavinylation factor (SDHAF2)
Cardamine hirsuta, MapMan bin assignment (PLAZA 5.0)

Identifier: 2.3.6.2.1
Parent bin: Cellular respiration > tricarboxylic acid cycle > succinate dehydrogenase complex > assembly

Genes assigned to this bin (1):
- CARHR257090
